# Endocytosis - Brassica rapa (field mustard)
KEGG pathway brp04144
Organism: Brassica rapa (field mustard) (Eukaryotes > Plants > Eudicots > Mustard family)
Derived from the reference map by orthology, which does not show that the pathway is active here.
Class: Cellular Processes > Transport and catabolism

[Interactions and regulation (reference wiring, genes placed by orthology)]
- Key: -> activation, -| inhibition, => induced expression, =| repressed expression, --- binding, -+- dissociation, ..> indirect effect, -/- lost interaction, ... state change.
- 103847254 [CHMP5] group (103847254 [CHMP5], 103855589 [CHMP5], 103859354 [CHMP5], 117132805 [CHMP5]) --- 103829677 [VPS4]/103871571 [VPS4]/103858309 [VPS4]
- 103829677 [VPS4]/103871571 [VPS4]/103858309 [VPS4] --- 103866553 [VTA1]
- LOC103842036 --- 103853808 [CHMP4A_B] group (103853808 [CHMP4A_B], 103828275 [CHMP4A_B], 103837985 [CHMP4A_B], 103861874 [CHMP4A_B])
- 103853808 [CHMP4A_B] group --- 103842916 [PDCD6IP]/103872304 [PDCD6IP]
- 103831794 [CHMP1]/103830769 [CHMP1]/103852821 [CHMP1] --- the complex of 103829677 [VPS4]/103871571 [VPS4]/103858309 [VPS4] + 103866553 [VTA1]; LOC103864243 group (LOC103864243, LOC103834159, LOC103839171, LOC103827890, LOC103860351, 103844298 [CHMP2B])

[Genes]
- 103866540: phosphatidylinositol 4-phosphate 5-kinase 5 [K00889; EC 2.7.1.68]
- 103844650: phosphatidylinositol 4-phosphate 5-kinase 10 [K00889; EC 2.7.1.68]
- 103870506: phosphatidylinositol 4-phosphate 5-kinase 9 [K00889; EC 2.7.1.68]
- 103848932: phosphatidylinositol 4-phosphate 5-kinase 6 [K00889; EC 2.7.1.68]
- 103871866: phosphatidylinositol 4-phosphate 5-kinase 7 isoform X1 [K00889; EC 2.7.1.68]
- 103841600: phosphatidylinositol 4-phosphate 5-kinase 4 [K00889; EC 2.7.1.68]
- 103835719: phosphatidylinositol 4-phosphate 5-kinase 1 [K00889; EC 2.7.1.68]
- 103836876: putative phosphatidylinositol 4-phosphate 5-kinase 11 [K00889; EC 2.7.1.68]
- 103838479: phosphatidylinositol 4-phosphate 5-kinase 8 [K00889; EC 2.7.1.68]
- 103843268: phosphatidylinositol 4-phosphate 5-kinase 7 isoform X1 [K00889; EC 2.7.1.68]
- 103830078: phosphatidylinositol 4-phosphate 5-kinase 4 [K00889; EC 2.7.1.68]
- 103842149: phosphatidylinositol 4-phosphate 5-kinase 3 [K00889; EC 2.7.1.68]
- 103853093: phosphatidylinositol 4-phosphate 5-kinase 2 [K00889; EC 2.7.1.68]
- 103859253: phosphatidylinositol 4-phosphate 5-kinase 6 isoform X2 [K00889; EC 2.7.1.68]
- 103863076: phosphatidylinositol 4-phosphate 5-kinase 4 [K00889; EC 2.7.1.68]
- 103857971: phosphatidylinositol 4-phosphate 5-kinase 5 [K00889; EC 2.7.1.68]
- 103868492: phospholipase D alpha 2 isoform X2 [K01115; EC 3.1.4.4]
- 103869877: phospholipase D alpha 1 [K01115; EC 3.1.4.4]
- 103848739: phospholipase D alpha 2 [K01115; EC 3.1.4.4]
- 103849909: phospholipase D zeta 2 [K01115; EC 3.1.4.4]
- 103873479: phospholipase D delta [K01115; EC 3.1.4.4]
- 103840526: phospholipase D alpha 2 [K01115; EC 3.1.4.4]
- 103844688: phospholipase D beta 1 [K01115; EC 3.1.4.4]
- 103833297: phospholipase D delta isoform X1 [K01115; EC 3.1.4.4]
- 103854757: phospholipase D alpha 3-like isoform X1 [K01115; EC 3.1.4.4]
- 103834928: phospholipase D delta isoform X1 [K01115; EC 3.1.4.4]
- 103828818: phospholipase D gamma 1 isoform X1 [K01115; EC 3.1.4.4]
- 103874399: phospholipase D alpha 3 [K01115; EC 3.1.4.4]
- 103871055: phospholipase D alpha 4 [K01115; EC 3.1.4.4]
- 103853306: phospholipase D beta 2 isoform X1 [K01115; EC 3.1.4.4]
- 103859939: phospholipase D gamma 1 [K01115; EC 3.1.4.4]
- 103862436: phospholipase D delta [K01115; EC 3.1.4.4]
- 103869734: phospholipase D zeta 1 isoform X1 [K01115; EC 3.1.4.4]
- 103858610: phospholipase D gamma 1-like isoform X1 [K01115; EC 3.1.4.4]
- 103860094: phospholipase D gamma 1-like [K01115; EC 3.1.4.4]
- 103829143: dynamin-2B [K01528; EC 3.6.5.5]
- 103843305: dynamin-2A [K01528; EC 3.6.5.5]
- 103868107: dynamin-2A [K01528; EC 3.6.5.5]
- 103862636: dynamin-2B isoform X1 [K01528; EC 3.6.5.5]
- 103871801: dynamin-2A isoform X2 [K01528; EC 3.6.5.5]
- 103846752: clathrin light chain 2 [K04645]
- 103859264: clathrin heavy chain 2 [K04646]
- 103870372: clathrin heavy chain 1 isoform X2 [K04646]
- 103870773: clathrin heavy chain 2 [K04646]
- 103847080: clathrin heavy chain 1 [K04646]
- 103859379: clathrin heavy chain 1 [K04646]
- 103873020: AP-2 complex subunit alpha-2 [K11824]
- 103845528: AP-2 complex subunit alpha-1 isoform X1 [K11824]
- 103839590: AP-2 complex subunit mu [K11826]
- 103853730: AP-2 complex subunit mu [K11826]
- 103827721: AP-2 complex subunit mu isoform X2 [K11826]
- 103843921: AP-2 complex subunit sigma [K11827]
- 103839297: AP-2 complex subunit sigma [K11827]
- 103847542: LOW QUALITY PROTEIN: clathrin interactor EPSIN 1 [K12471]
- 103866050: clathrin interactor EPSIN 2 isoform X1 [K12471]
- 103850791: clathrin interactor EPSIN 1 [K12471]
- 103858054: clathrin interactor EPSIN 2 isoform X1 [K12471]
- 103866701: clathrin interactor EPSIN 2 [K12471]
- 103873304: epsin [K12471]
- 103835740: epidermal growth factor receptor substrate 15 isoform X1 [K12472]
- 103829372: epidermal growth factor receptor substrate 15-like 1 isoform X1 [K12472]
- 103873002: epidermal growth factor receptor substrate 15-like 1 [K12472]
- 103849563: protein EARLY-RESPONSIVE TO DEHYDRATION 7, chloroplastic [K19366]
- 103862449: senescence/dehydration-associated protein At4g35985, chloroplastic [K19366]
- 103841043: senescence/dehydration-associated protein At3g51250 [K19366]
- 103845911: protein EARLY-RESPONSIVE TO DEHYDRATION 7, chloroplastic [K19366]
- 103875257: actin-related protein 2 [K17260]
- 103836973: actin-related protein 2 [K17260]
- 103836119: actin-related protein 3 isoform X1 [K18584]
- 103871955: actin-related protein 3 isoform X2 [K18584]
- LOC103857346 (103857346): actin-related protein 2/3 complex subunit 1A [K05757]
- LOC103865386 (103865386): LOW QUALITY PROTEIN: actin-related protein 2/3 complex subunit 1A-like [K05757]
- LOC103867929 (103867929): actin-related protein 2/3 complex subunit 1A [K05757]
- 103867539: actin-related protein 2/3 complex subunit 2B isoform X1 [K05758]
- 103840293: actin-related protein 2/3 complex subunit 2A [K05758]
- 103828797: actin-related protein 2/3 complex subunit 2A isoform X1 [K05758]
- 103838512: actin-related protein 2/3 complex subunit 3 [K05756]
- 103863562: actin-related protein 2/3 complex subunit 4 isoform X1 [K05755]
- 103873959: actin-related protein 2/3 complex subunit 5A [K05754]
- 103834915: heat shock 70 kDa protein 6, chloroplastic-like [K03283]
- 103861480: heat shock 70 kDa protein 6, chloroplastic [K03283]
- 103828680: LOW QUALITY PROTEIN: probable mediator of RNA polymerase II transcription subunit 37e [K03283]
- 103836006: heat shock 70 kDa protein 5 [K03283]
- 103837399: probable mediator of RNA polymerase II transcription subunit 37e [K03283]
- 103840633: probable mediator of RNA polymerase II transcription subunit 37e [K03283]
- 103847444: probable mediator of RNA polymerase II transcription subunit 37e [K03283]
- 103847447: probable mediator of RNA polymerase II transcription subunit 37e [K03283]
- 103845440: probable mediator of RNA polymerase II transcription subunit 37c [K03283]
- 103861962: heat shock 70 kDa protein 6, chloroplastic [K03283]
- 103859451: probable mediator of RNA polymerase II transcription subunit 37c [K03283]
- 103872405: heat shock 70 kDa protein 5 [K03283]
- 103860487: probable mediator of RNA polymerase II transcription subunit 37e [K03283]
- 103848940: F-actin-capping protein subunit alpha [K10364]
- 103859096: F-actin-capping protein subunit alpha isoform X1 [K10364]
- 103831688: probable F-actin-capping protein subunit beta [K10365]
- 103873202: vacuolar protein sorting-associated protein 29 [K18467]
- 103873567: vacuolar protein sorting-associated protein 29 [K18467]
- 103844828: vacuolar protein sorting-associated protein 26A [K18466]
- 103867546: vacuolar protein sorting-associated protein 26B [K18466]
- 103852026: vacuolar protein sorting-associated protein 26A [K18466]
- LOC103845916 (103845916): vacuolar protein sorting-associated protein 35A [K18468]
- LOC103832036 (103832036): vacuolar protein sorting-associated protein 35B [K18468]
- LOC103841052 (103841052): vacuolar protein sorting-associated protein 35C [K18468]
- 103871842: AMSH-like ubiquitin thioesterase 2 [K11866; EC 3.4.19.12]
- 103832981: AMSH-like ubiquitin thioesterase 1 [K11866; EC 3.4.19.12]
- 103871444: AMSH-like ubiquitin thioesterase 1 [K11866; EC 3.4.19.12]
- 103860829: LOW QUALITY PROTEIN: AMSH-like ubiquitin thioesterase 3 [K11866; EC 3.4.19.12]
- 103869521: ras-related protein RABG3f [K07897; EC 3.6.5.2]
- 103837716: ras-related protein RABG3f isoform X1 [K07897; EC 3.6.5.2]
- 103834073: ras-related protein RABG3b [K07897; EC 3.6.5.2]
- 103832803: ras-related protein RABG3d [K07897; EC 3.6.5.2]
- 103838846: ras-related protein RABG3a [K07897; EC 3.6.5.2]
- 103842492: ras-related protein RABG2 isoform X2 [K07897; EC 3.6.5.2]
- 103835692: ras-related protein RABG3b [K07897; EC 3.6.5.2]
- 103871223: ras-related protein RABG3d [K07897; EC 3.6.5.2]
- 103859775: ras-related protein RABG3f [K07897; EC 3.6.5.2]
- 103864302: ras-related protein RABG2 [K07897; EC 3.6.5.2]
- 103868515: ras-related protein RABG3d [K07897; EC 3.6.5.2]
- 103858535: ras-related protein RABG3a [K07897; EC 3.6.5.2]
- 103853018: uncharacterized protein LOC103853018 [K12183]
- 103850903: protein ELC-like [K12183]
- 103859443: protein ELC [K12183]
- 103865689: protein ELC-like [K12183]
- 103859151: vacuolar protein sorting-associated protein 28 homolog 1 [K12184]
- 103834189: vacuolar protein sorting-associated protein 28 homolog 1 [K12184]
- 103839783: vacuolar protein sorting-associated protein 28 homolog 2 [K12184]
- 103867265: vacuolar protein-sorting-associated protein 37 homolog 2 [K12185]
- 103863440: vacuolar protein-sorting-associated protein 37 homolog 1 [K12185]
- 103866785: vacuolar protein sorting-associated protein 22 homolog 1 [K12188]
- 103861671: vacuolar protein sorting-associated protein 22 homolog 1 [K12188]
- 103847243: LOW QUALITY PROTEIN: vacuolar protein sorting-associated protein 36 [K12190]
- 103857037: vacuolar protein sorting-associated protein 25 [K12189]
- 103847195: vacuolar protein sorting-associated protein 20 homolog 2 [K12195]
- 103873806: vacuolar protein sorting-associated protein 20 homolog 1 [K12195]
- 103853808: vacuolar protein sorting-associated protein 32 homolog 2 [K12194]
- 103828275: uncharacterized protein LOC103828275 [K12194]
- 103837985: vacuolar protein sorting-associated protein 32 homolog 1 [K12194]
- 103861874: vacuolar protein sorting-associated protein 32 homolog 2 [K12194]
- 103845498: vacuolar protein sorting-associated protein 24 homolog 1 isoform X2 [K12193]
- 103856542: vacuolar protein sorting-associated protein 24 homolog 1 [K12193]
- 103851477: LOW QUALITY PROTEIN: vacuolar protein sorting-associated protein 24 homolog 1 [K12193]
- LOC103864243 (103864243): vacuolar protein sorting-associated protein 2 homolog 2 [K12191]
- LOC103834159 (103834159): vacuolar protein sorting-associated protein 2 homolog 2 [K12191]
- LOC103839171 (103839171): vacuolar protein sorting-associated protein 2 homolog 2 isoform X1 [K12191]
- LOC103827890 (103827890): vacuolar protein sorting-associated protein 2 homolog 2 isoform X1 [K12191]
- LOC103860351 (103860351): vacuolar protein sorting-associated protein 2 homolog 1 [K12191]
- 103844298: vacuolar protein sorting-associated protein 2 homolog 3 isoform X1 [K12192]
- LOC103842036 (103842036): charged multivesicular body protein 7 isoform X1 [K15053]
- 103829677: protein SUPPRESSOR OF K(+) TRANSPORT GROWTH DEFECT 1 [K12196]
- 103871571: protein SUPPRESSOR OF K(+) TRANSPORT GROWTH DEFECT 1 [K12196]
- 103858309: protein SUPPRESSOR OF K(+) TRANSPORT GROWTH DEFECT 1 [K12196]
- 103866553: protein HOMOLOG OF MAMMALIAN LYST-INTERACTING PROTEIN 5 [K12199]
- 103831794: ESCRT-related protein CHMP1B [K12197]
- 103830769: ESCRT-related protein CHMP1B [K12197]
- 103852821: ESCRT-related protein CHMP1B-like [K12197]
- 103847254: vacuolar protein sorting-associated protein 60.2 isoform X1 [K12198]
- 103855589: vacuolar protein sorting-associated protein 60.2 [K12198]
- 103859354: vacuolar protein sorting-associated protein 60.1 [K12198]
- 117132805: uncharacterized protein LOC117132805 isoform X1 [K12198]
- 103842916: vacuolar-sorting protein BRO1 [K12200]
- 103872304: vacuolar-sorting protein BRO1 [K12200]
- LOC103858625 (103858625): maspardin [K19367]
- 103846958: sorting nexin 1 [K17917]
- LOC103841387 (103841387): ras-related protein RABF1 [K07887, K07888]
- 103869338: EH domain-containing protein 1 isoform X2 [K12483]
- 103836651: EH domain-containing protein 1 [K12483]
- 103839856: EH domain-containing protein 2 isoform X1 [K12483]
- 103853060: vacuolar protein sorting-associated protein 45 homolog isoform X1 [K12479]
- 103870504: ras-related protein RABE1e isoform X2 [K07901]
- 103873612: ras-related protein RABE1c [K07901]
- 103845404: ras-related protein RABE1c [K07901]
- 103873604: ras-related protein RABE1c [K07901]
- BRAB-1 (103873392): ras-related protein RABE1c [K07901]
- 103841286: ras-related protein RABE1a [K07901]
- 103829943: ras-related protein RABE1a isoform X1 [K07901]
- 103851543: ras-related protein RABE1c isoform X1 [K07901]
- 103855520: ras-related protein RABE1d isoform X1 [K07901]
- 103863391: LOW QUALITY PROTEIN: ras-related protein RABE1a [K07901]
- 103856601: ras-related protein RABE1c isoform X1 [K07901]
- 103843948: ras-related protein RABA2b [K07904]
- 103854349: ras-related protein RABA4b [K07904]
- 103856824: ras-related protein RABA1d [K07904]
- 103871824: ras-related protein RABA5c-like [K07904]
- 103856360: ras-related protein RABA1e [K07904]
- 103845344: ras-related protein RABA2d [K07904]
- 103844632: ras-related protein RABA3 [K07904]
- 103867712: ras-related protein RABA5d [K07904]
- 103835979: ras-related protein RABA1b [K07904]
- 103846816: ras-related protein RABA4a [K07904]
- 103851600: ras-related protein RABA2d [K07904]
- 103853653: ras-related protein RABA1c [K07904]
- 103858050: ras-related protein RABA5c [K07904]
- 103857394: ras-related protein RABA5d [K07904]
- 103861015: ras-related protein RABA1d [K07904]
- 103845744: ras-related protein RABA4d [K07904]
- 103870267: ras-related protein RABA4d [K07904]
- 103874922: ras-related protein RABA4c [K07904]
- 103837569: ras-related protein RABA4a [K07904]
- 103872477: ras-related protein RABA1b [K07904]
- 103839524: ras-related protein RABA5a [K07904]
- 103827641: ras-related protein RABA5a [K07904]
- 103853818: ras-related protein RABA5a [K07904]
- 103859432: ras-related protein RABA4d [K07904]
- 103842822: ras-related protein RABA1b [K07904]
- 103827778: ras-related protein RABA1c [K07904]
- 103866698: ras-related protein RABA5c [K07904]
- 103871737: ras-related protein RABA2a [K07904]
- 103873290: ras-related protein RABA2c [K07904]
- 103843460: ras-related protein RABA2b [K07904]
- 103836445: ras-related protein RABA2b [K07904]
- 103843556: ras-related protein RABA1a [K07904]
- 103869668: probable ADP-ribosylation factor GTPase-activating protein AGD15 isoform X2 [K12486]
- 103839113: probable ADP-ribosylation factor GTPase-activating protein AGD15 [K12486]
- 103858804: ADP-ribosylation factor GTPase-activating protein AGD12 [K12486]
- 103848951: probable ADP-ribosylation factor GTPase-activating protein AGD11 isoform X1 [K12486]
- 103844889: ADP-ribosylation factor GTPase-activating protein AGD5 [K12486]
- 103834200: ADP-ribosylation factor GTPase-activating protein AGD12 isoform X1 [K12486]
- 103839751: probable ADP-ribosylation factor GTPase-activating protein AGD13 [K12486]
- 103859252: probable ADP-ribosylation factor GTPase-activating protein AGD11 [K12486]
- 103851972: ADP-ribosylation factor GTPase-activating protein AGD5 [K12486]
- 103857044: ADP-ribosylation factor GTPase-activating protein AGD5 isoform X1 [K12486]
- 103861217: ADP-ribosylation factor GTPase-activating protein AGD12 [K12486]
- 103870623: probable ADP-ribosylation factor GTPase-activating protein AGD11 [K12486]
- 103858686: probable ADP-ribosylation factor GTPase-activating protein AGD13 [K12486]
- 103858782: ADP-ribosylation factor GTPase-activating protein AGD12-like isoform X1 [K12486]
- LOC103856010 (103856010): ADP-ribosylation factor GTPase-activating protein AGD3 [K12489]
- LOC103854969 (103854969): ADP-ribosylation factor GTPase-activating protein AGD1 [K12489]
- LOC103846583 (103846583): ADP-ribosylation factor GTPase-activating protein AGD3 [K12489]
- LOC103871864 (103871864): ADP-ribosylation factor GTPase-activating protein AGD4 [K12489]
- LOC103874635 (103874635): ADP-ribosylation factor GTPase-activating protein AGD1 isoform X1 [K12489]
- LOC103838481 (103838481): ADP-ribosylation factor GTPase-activating protein AGD2 [K12489]
- 103841292: probable ADP-ribosylation factor GTPase-activating protein AGD6 [K12492]
- 103867187: ADP-ribosylation factor GTPase-activating protein AGD7 [K12492]
- 103865607: ADP-ribosylation factor GTPase-activating protein AGD7 [K12492]
- 103863384: probable ADP-ribosylation factor GTPase-activating protein AGD6 [K12492]
- 103857718: ADP-ribosylation factor GTPase-activating protein AGD7 [K12492]
- 103855842: probable ADP-ribosylation factor GTPase-activating protein AGD8 [K12493]
- 103827710: probable ADP-ribosylation factor GTPase-activating protein AGD9 [K12493]
- 103860951: probable ADP-ribosylation factor GTPase-activating protein AGD8 [K12493]
- 103865435: ADP-ribosylation factor GTPase-activating protein AGD10 [K12493]
- 103828580: brefeldin A-inhibited guanine nucleotide-exchange protein 4 isoform X1 [K18442]
- 103828114: brefeldin A-inhibited guanine nucleotide-exchange protein 1 isoform X1 [K18442]
- 103843820: brefeldin A-inhibited guanine nucleotide-exchange protein 3 [K18442]
- 103862856: brefeldin A-inhibited guanine nucleotide-exchange protein 2 [K18442]
- 103849503: ARF guanine-nucleotide exchange factor GNL1 [K18443]
- 103850143: ARF guanine-nucleotide exchange factor GNL1 [K18443]
- 103845738: ARF guanine-nucleotide exchange factor GNL2 [K18443]
- 103872089: ARF guanine-nucleotide exchange factor GNOM [K18443]
- 103843841: ADP-ribosylation factor 1 [K07937]
- 103844583: ADP-ribosylation factor 1 [K07937]
- 103846468: ADP-ribosylation factor 2 isoform X1 [K07937]
- 103829270: ADP-ribosylation factor 2-B [K07937]
- 103843753: ADP-ribosylation factor 1-like isoform X1 [K07937]
- 103830882: ADP-ribosylation factor 2-B [K07937]
- 103835663: ADP-ribosylation factor 2-B [K07937]
- 103838507: ADP-ribosylation factor 1 [K07937]
- 103866400: ADP-ribosylation factor 1 [K07937]
- 103831579: ADP-ribosylation factor 2-B [K07937]
- 103852654: ADP-ribosylation factor 2-B isoform X1 [K07937]
- 103858238: ADP-ribosylation factor 1 [K07937]
- 103862786: ADP-ribosylation factor 1 isoform X2 [K07937]
- 108869012: ADP-ribosylation factor-like protein 15 [K07937]
- 117127880: ADP-ribosylation factor 2-B [K07937]
- 103846274: ADP-ribosylation factor [K07937]
- 103828483: probable ADP-ribosylation factor At2g15310 isoform X1 [K07937]
- 103855133: ADP-ribosylation factor 1-like 2 [K07937]
- 103844058: ADP-ribosylation factor 1-like 2 [K07937]
